Organism: Zea mays Oh7B
Source: MaizeGDB_E2P2_Oh7B E2P2 pathway table (computationally predicted pathway/genome database)

Steps:
1. oxaloacetate [out] => oxaloacetate [in] (location: mitochondrial lumen to cytosol)
   no enzyme is linked to this step in the database
   follows step 3
2. (S)-malate [in] => (S)-malate [out] (location: mitochondrial lumen to cytosol)
   no enzyme is linked to this step in the database
   follows step 3
3. (S)-malate + NAD+ <=> oxaloacetate + NADH + H+ (EC 1.1.1.37)
   enzyme: (S)-malate dehydrogenase (NAD(+), oxaloacetate-forming), encoded by Zm00038ab042530, Zm00038ab047350, Zm00038ab060850, Zm00038ab076230, Zm00038ab137090, Zm00038ab161430, Zm00038ab182200, Zm00038ab191030, Zm00038ab225940, Zm00038ab267130, Zm00038ab303340, Zm00038ab311510, Zm00038ab335900, Zm00038ab352370, Zm00038ab389640, Zm00038ab450890
   follows step 1

Genes (16): Zm00038ab042530, Zm00038ab047350, Zm00038ab060850, Zm00038ab076230, Zm00038ab137090, Zm00038ab161430, Zm00038ab182200, Zm00038ab191030, Zm00038ab225940, Zm00038ab267130, Zm00038ab303340, Zm00038ab311510, Zm00038ab335900, Zm00038ab352370, Zm00038ab389640, Zm00038ab450890

Pathway name: malate-oxaloacetate shuttle I

Identifier: PWY-7047
Pathway class: Malate-oxaloacetate Shuttle
Evidence in the reference record: experimental
References: PMID 14671011

Summary (from the reference record of this pathway):
Several shuttles exit in cells to transfer and balance reducing equivalents, NAD(P)/NAD(P)H, between different subcellular locations where the reducing equivalents are necessary for different metabolism to continue. Such shuttles include the G3P suttle, the malate/aspartate shuttle, and the malate/oxaloacetate shuttle (depicted here). This pathway transports reducing equivalent (NAD/NADH) between the cytosol and the mitochondrion, and involves a cytosolic malate dehydrogenase (MDH) [PMID 15388227], an oxaloacetate/malate antiporter in the mitochondrial membrane [PMID 14671011], and a mitochondrial MDH [PMID 11773530]. In the cytosol, oxaloacetate is reduced to malate by electrons from NADH. Malate is then transported into the mitochondrial matrix via an oxaloacetate/malate antiporter. Inside the mitochondrion, malate is oxidized by NAD+ back to oxaloacetate forming NADH. Oxaloacetate is transported back to the cytosol by the oxaloacetate/malate antiporter. In this way, NADH is transferred from cytosol into mitochondria. The existing of such a shuttle has been reported in wheat and potato [PMID 14671011]. It was shown that in the wheat or potato mitochondria, at low physiological NADH concentrations, the malate/oxaloacetate shuttle operated at a high efficiency, with a rate limited by the oxaloacetate/malate antiporter, whereas the presence of either malate/aspartate or G3P shuttle was not observed.
